Lipoprotein biosynthesis (N-acyl transfer) in Methyloceanibacter caenitepidi

Class: Protein modification. Proteins placed by automatic annotation (unreviewed entries).

Member: apolipoprotein N-acyltransferase (EC 2.3.1.269). Genes: lnt (GL4_0712, A0A0A8K004)
  N-terminal S-1,2-diacyl-sn-glyceryl-L-cysteinyl-[lipoprotein] + a glycerophospholipid = N-acyl-S-1,2-diacyl-sn-glyceryl-L-cysteinyl-[lipoprotein] + a 2-acyl-sn-glycero-3-phospholipid + H(+) [RHEA:48228]
